Nbn
Organism: Rattus norvegicus (translated from human by orthology)
Evidence: text mining, prediction, high-throughput screens or automatic expansion of pathway diagrams; not curated as such by hand
Identifier: Q9JIL9
Protein name: Nibrin

Text-mined or predicted regulation:
Phosphorylation at Ser433 by Cdk1 [REACH; PMID 23181949]